A KEGG organism pathway
Organism: Callithrix jacchus (white-tufted-ear marmoset) (Eukaryotes > Animals > Mammals > Primates)
The steps and any description are KEGG's general ones. This genome's genes are matched to them by orthology.

Interactions and regulation (reference wiring, genes placed by orthology):
  RAPGEF4/RAPGEF3 activates the complex of RAP1A/RAP1B/100411763 [RAP1B] + RASSF5.
  The complex of RAP1A/RAP1B/100411763 [RAP1B] + RASSF5 activates the complex of ITGB1 + ITGA4, the complex of ITGAL + ITGB2 and the complex of ITGAM + ITGB2.
  The complex of ITGAL + ITGB2 activates VAV1/VAV3/VAV2.
  The complex of ITGAL + ITGB2 acts indirectly on PTK2B.
  VAV1/VAV3/VAV2 activates RHOA/100404129 [RHOA].
  RHOA/100404129 [RHOA] activates ROCK1/ROCK2.
  ROCK1/ROCK2 activates MYL2 group (MYL2, MYL5, MYL7, MYL9, MYL10, MYL12B, MYL11, 100402498 [MYL9], LOC100410505).
  PTK2B acts indirectly on VAV1/VAV3/VAV2.
  VAV1/VAV3/VAV2 activates RAC2, CDC42 and RAC1/100895294 [RAC1].
  JAM3 binds the complex of ITGB2 + ITGAM.
  F11R binds the complex of ITGB2 + ITGAL.
  VCAM1 binds the complex of ITGB1 + ITGA4 and MSN/EZR/KIAA1586.
  VCAM1 acts indirectly on PIK3CB group (PIK3CB, PIK3CD, PIK3CA, PIK3R1, PIK3R2, PIK3R3).
  MSN/EZR/KIAA1586 acts indirectly on ACTB group (ACTB, ACTG1, 100388094 [ACTB_G1], 100398645 [ACTB_G1], 100401391 [ACTB_G1], 100404409 [ACTB_G1], 100406907 [ACTB_G1], 100410882 [ACTB_G1], 100412618 [ACTB_G1], 118150586 [ACTB_G1]).
  PIK3CB group acts indirectly on RAC1/100895294 [RAC1].
  RAC1/100895294 [RAC1] activates the complex of CYBB + CYBA + NCF2 + NCF1 + NCF4.
  MSN/EZR/KIAA1586 binds ICAM1.
  ICAM1 binds the complex of ITGAL + ITGB2.
  ICAM1 activates PLCG1/PLCG2.
  ICAM1 acts indirectly on RHOA/100404129 [RHOA].
  RHOA/100404129 [RHOA] acts indirectly on PTK2, PXN and BCAR1.
  ROCK1/ROCK2 activates MYL2 group by phosphorylation.
  MYL2 group activates ACTB group.
  ACTB group binds CTNNA2/CTNNA3/CTNNA1.
  CTNNA2/CTNNA3/CTNNA1 binds CTNNB1.
  THY1 binds the complex of ITGAM + ITGB2.
  THY1 inhibits ARHGAP35/ARHGAP5.
  ARHGAP35/ARHGAP5 inhibits RHOA/100404129 [RHOA].
  CXCL12 binds CXCR4.
  CXCR4 binds GNAI1/GNAI2/GNAI3.
  CXCR4 acts indirectly on PTK2B.
  GNAI1/GNAI2/GNAI3 activates PIK3CB group.
  PIK3CB group activates ITK/TXK.
  ITK/TXK activates VAV1/VAV3/VAV2.
  JAM2 binds the complex of ITGB1 + ITGA4.
  PECAM1 binds CTNNB1.
  PECAM1 dissociates from PECAM1.
  PRKCA/PRKCB/PRKCG acts indirectly on PTK2, PXN and BCAR1.
  RAP1A/RAP1B/100411763 [RAP1B] inhibits RHOA/100404129 [RHOA] and SIPA1.
  RAP1A/RAP1B/100411763 [RAP1B] binds AFDN.
  CLDN17 group (CLDN17, CLDN8, CLDN14, CLDN1, CLDN15, CLDN16, CLDN12, CLDN20, CLDN10, CLDN18, CLDN7, CLDN3, CLDN11, CLDN23, CLDN25, CLDN19, CLDN2, CLDN5, CLDN9, CLDN6, CLDN24, CLDN4, OCLN, ESAM, LOC100390461) binds CLDN17 group.
  CDH5 binds CTNND1 and CTNNB1.
  CDH5 dissociates from CDH5.

Genes:
  PIK3CB (100391655): phosphatidylinositol 4,5-bisphosphate 3-kinase catalytic subunit beta isoform isoform X2 [K00922; EC 2.7.1.153]
  PIK3CD (100398849): phosphatidylinositol 4,5-bisphosphate 3-kinase catalytic subunit delta isoform isoform X1 [K00922; EC 2.7.1.153]
  PIK3CA (100403494): phosphatidylinositol 4,5-bisphosphate 3-kinase catalytic subunit alpha isoform [K00922; EC 2.7.1.153]
  PLCG1 (100397497): 1-phosphatidylinositol 4,5-bisphosphate phosphodiesterase gamma-1 [K01116; EC 3.1.4.11]
  MMP2 (100387448): 72 kDa type IV collagenase isoform X1 [K01398; EC 3.4.24.24]
  MMP9 (100415095): matrix metalloproteinase-9 [K01403; EC 3.4.24.35]
  CTNNB1 (100395047): catenin beta-1 isoform X1 [K02105]
  PIK3R1 (100392639): phosphatidylinositol 3-kinase regulatory subunit alpha isoform X2 [K02649]
  PIK3R2 (100406689): phosphatidylinositol 3-kinase regulatory subunit beta [K02649]
  PIK3R3 (100414659): phosphatidylinositol 3-kinase regulatory subunit gamma isoform X2 [K02649]
  PRKCA (100391814): protein kinase C alpha type [K02677; EC 2.7.11.13]
  CXCR4 (100406954): C-X-C chemokine receptor type 4 [K04189]
  RAPGEF4 (100401754): rap guanine nucleotide exchange factor 4 isoform X5 [K04351]
  RAP1A (100393183): ras-related protein Rap-1A [K04353]
  RAC1 (100404109): ras-related C3 botulinum toxin substrate 1 isoform X1 [K04392]
  100895294: LOW QUALITY PROTEIN: ras-related C3 botulinum toxin substrate 1-like [K04392]
  CDC42 (100404291): cell division control protein 42 homolog isoform X1 [K04393]
  MAPK11 (100396611): mitogen-activated protein kinase 11 [K04441; EC 2.7.11.24]
  MAPK12 (100396967): mitogen-activated protein kinase 12 [K04441; EC 2.7.11.24]
  MAPK14 (100404377): mitogen-activated protein kinase 14 isoform X2 [K04441; EC 2.7.11.24]
  MAPK13 (100405093): mitogen-activated protein kinase 13 isoform X1 [K04441; EC 2.7.11.24]
  RHOA (100393236): transforming protein RhoA [K04513]
  100404129: transforming protein RhoA-like [K04513]
  ROCK1 (100394652): rho-associated protein kinase 1 isoform X1 [K04514; EC 2.7.11.39]
  GNAI1 (100388113): guanine nucleotide-binding protein G(i) subunit alpha-1 [K04630]
  GNAI2 (100404474): guanine nucleotide-binding protein G(i) subunit alpha-2 isoform X1 [K04630]
  GNAI3 (100405745): guanine nucleotide-binding protein G(i) subunit alpha-3 isoform X1 [K04630]
  CTNND1 (100388734): catenin delta-1 isoform X1 [K05690]
  CTNNA2 (100390556): catenin alpha-2 isoform X6 [K05691]
  CTNNA3 (100396596): catenin alpha-3 isoform X1 [K05691]
  CTNNA1 (100407624): catenin alpha-1 isoform X2 [K05691]
  100388094: actin, cytoplasmic 2 [K05692]
  100398645: actin, cytoplasmic 2-like [K05692]
  100401391: actin, cytoplasmic 2-like [K05692]
  100404409: actin, cytoplasmic 1-like [K05692]
  ACTB (100406296): actin, cytoplasmic 1 [K05692]
  100406907: actin, cytoplasmic 2-like [K05692]
  ACTG1 (100409006): actin, cytoplasmic 2 [K05692]
  100410882: actin, cytoplasmic 2-like [K05692]
  100412618: actin, cytoplasmic 1 [K05692]
  118150586: actin, cytoplasmic 2-like [K05692]
  ACTN4 (100392168): alpha-actinin-4 isoform X2 [K05699]
  ACTN1 (100406377): alpha-actinin-1 isoform X1 [K05699]
  VCL (100410985): vinculin isoform X2 [K05700]
  AFDN (100398334): afadin isoform X5 [K05702]
  ITGAL (100390790): integrin alpha-L isoform X1 [K05718]
  ITGB1 (100394145): integrin beta-1 isoform X1 [K05719]
  PTK2 (100395283): focal adhesion kinase 1 isoform X9 [K05725; EC 2.7.10.2]
  BCAR1 (100391559): breast cancer anti-estrogen resistance protein 1 isoform X7 [K05726]
  VAV1 (100388432): proto-oncogene vav [K05730]
  VAV3 (100390165): guanine nucleotide exchange factor VAV3 isoform X4 [K05730]
  VAV2 (100406408): guanine nucleotide exchange factor VAV2 isoform X1 [K05730]
  ARHGAP35 (100385925): rho GTPase-activating protein 35 [K05732]
  PXN (103795442): paxillin isoform X1 [K05760]
  MSN (100397751): moesin isoform X1 [K05763]
  PLCG2 (100390347): 1-phosphatidylinositol 4,5-bisphosphate phosphodiesterase gamma-2 [K05859; EC 3.1.4.11]
  PTK2B (100404210): protein-tyrosine kinase 2-beta [K05871; EC 2.7.10.2]
  CLDN17 (100386509): claudin-17 [K06087]
  CLDN8 (100386868): claudin-8 [K06087]
  CLDN14 (100387231): claudin-14 isoform X2 [K06087]
  CLDN1 (100388993): claudin-1 [K06087]
  CLDN15 (100389731): claudin-15 [K06087]
  CLDN16 (100390083): claudin-16 isoform X1 [K06087]
  LOC100390461 (100390461): claudin-22 [K06087]
  CLDN12 (100391361): claudin-12 [K06087]
  CLDN20 (100392045): claudin-20 [K06087]
  CLDN10 (100392848): claudin-10 isoform X1 [K06087]
  CLDN18 (100394565): claudin-18 isoform X2 [K06087]
  CLDN7 (100396888): claudin-7 [K06087]
  CLDN3 (100398652): claudin-3 [K06087]
  CLDN11 (100399156): claudin-11 [K06087]
  CLDN23 (100401675): claudin-23 [K06087]
  CLDN25 (100401911): LOW QUALITY PROTEIN: putative claudin-25 [K06087]
  CLDN19 (100402018): claudin-19 isoform X1 [K06087]
  CLDN2 (100405359): claudin-2 [K06087]
  CLDN5 (100410516): claudin-5 [K06087]
  CLDN9 (100412997): claudin-9 [K06087]
  CLDN6 (100413356): claudin-6 [K06087]
  CLDN24 (100415316): putative claudin-24 [K06087]
  CLDN4 (128930080): claudin-4 [K06087]
  OCLN (100386012): occludin [K06088]
  F11R (100407515): junctional adhesion molecule 1 [K06089]
  VASP (100399553): vasodilator-stimulated phosphoprotein isoform X1 [K06274]
  LOC100407817 (100407817): vasodilator-stimulated phosphoprotein [K06274]
  ITGAM (100389341): integrin alpha-M isoform X1 [K06461]
  ITGB2 (100402685): integrin beta-2 isoform X2 [K06464]
  PECAM1 (100385331): platelet/endothelial cell adhesion molecule [K06471]
  ITGA4 (100389291): integrin alpha-4 isoform X1 [K06483]
  ICAM1 (100393866): intercellular adhesion molecule 1 [K06490]
  THY1 (100410128): thy-1 membrane glycoprotein [K06514]
  VCAM1 (100385357): vascular cell adhesion protein 1 [K06527]
  CDH5 (100406190): cadherin-5 isoform X1 [K06533]
  JAM2 (100410670): junctional adhesion molecule 2 [K06735]
  JAM3 (100386685): junctional adhesion molecule 3 [K06785]
  ESAM (100399712): endothelial cell adhesion molecule [K06787]
  PTPN11 (100414905): tyrosine-protein phosphatase non-receptor type 11 isoform X3 [K07293; EC 3.1.3.48]
  ITK (100386478): tyrosine-protein kinase ITK/TSK [K07363; EC 2.7.10.2]
  100411763: Ras-related protein Rap-1B [K07836]
  RAP1B (100413220): ras-related protein Rap-1b [K07836]
  RAC2 (100395636): ras-related C3 botulinum toxin substrate 2 [K07860]
  RHOH (100411379): Ras homolog gene family, member H [K07873]
  EZR (100404022): ezrin isoform X2 [K08007]
  KIAA1586 (100415118): LOW QUALITY PROTEIN: ezrin [K08007]
  CYBA (100414967): cytochrome b-245 light chain isoform X2 [K08009]
  NCF2 (100390952): neutrophil cytosol factor 2 isoform X2 [K08010]
  NCF1 (100402613): neutrophil cytosol factor 1 isoform X1 [K08011]
  NCF4 (100393114): neutrophil cytosol factor 4 isoform X1 [K08012]
  SIPA1 (100385492): signal-induced proliferation-associated protein 1 [K08013]
  RAPGEF3 (100399583): rap guanine nucleotide exchange factor 3 isoform X3 [K08014]
  RASSF5 (100415559): ras association domain-containing protein 5 isoform X1 [K08015]
  TXK (100397226): tyrosine-protein kinase TXK isoform X2 [K08016; EC 2.7.10.2]
  CXCL12 (100402880): stromal cell-derived factor 1 isoform X1 [K10031]
  MYL2 (100408790): myosin regulatory light chain 2, ventricular/cardiac muscle isoform [K10351]
  MYL5 (100390114): myosin light chain 5 isoform X1 [K12753]
  MYL7 (100409034): myosin regulatory light chain 2, atrial isoform [K12754]
  100402498: myosin regulatory light chain 9 [K12755]
  MYL9 (100409239): myosin regulatory light polypeptide 9 [K12755]
  MYL10 (100389000): myosin regulatory light chain 10 isoform X1 [K12756]
  MYL12B (100409903): myosin regulatory light chain 12 [K12757]
  LOC100410505 (100410505): myosin regulatory light chain 12 [K12757]
  MYL11 (100389704): myosin regulatory light chain 11 [K12758]
  ARHGAP5 (100388004): rho GTPase-activating protein 5 isoform X1 [K13709]
  ROCK2 (100408337): rho-associated protein kinase 2 isoform X1 [K17388; EC 2.7.11.39]
  PRKCB (100410136): protein kinase C beta type isoform X1 [K19662; EC 2.7.11.13]
  PRKCG (100404028): protein kinase C gamma type isoform X1 [K19663; EC 2.7.11.13]
  CYBB (100415466): cytochrome b-245 heavy chain [K21421; EC 1.-.-.-]

The pathway described above: Leukocyte transendothelial migration - Callithrix jacchus (white-tufted-ear marmoset)
KEGG pathway cjc04670
Class: Organismal Systems > Immune system
